# Prolinemia Type II (SMP0125627)

Organism: Homo sapiens
Category: Metabolite Pathway / Disease

## Description
Prolinemia Type II is caused by mutation in the pyrroline-5-carboxylate dehydrogenase gene (P5CDH) mitochondrial matrix NAD-dependent dehydrogenase. This dehydrogenase is a catalyst for converting pyrroline-5-carboxylate to glutamate in the proline degradation pathway. An enzyme defect causes accumulation of glycine, hydroxyproline and proline in the urine, ornithine in the serum and proline in plasma. Symptoms include mental retardation, acute and chronic renal failure, and seizures.

## Reactions among these elements
1. D-Proline + Water + Oxygen => 1-Pyrroline-2-carboxylic acid + Ammonia + Hydrogen peroxide; catalyst: D-amino-acid oxidase (DAO)
2. 2 Adenosine triphosphate + Ammonia + Carbon dioxide + Water => 2 Adenosine diphosphate + Phosphoric acid + Carbamoyl phosphate; catalyst: Carbamoyl-phosphate synthase [ammonia], mitochondrial (CPS1)
3. 2 Adenosine triphosphate + Ammonia + Carbon dioxide + Water <= 2 Adenosine diphosphate + Carbamoyl phosphate + Phosphate; catalyst: Carbamoyl-phosphate synthase [ammonia], mitochondrial
4. Carbamoyl phosphate + Ornithine => Phosphate + Citrulline; catalyst: Ornithine carbamoyltransferase, mitochondrial (OTC)
5. Adenosine triphosphate + Citrulline + L-Aspartic acid => Adenosine monophosphate + Pyrophosphate + Argininosuccinic acid; catalyst: Argininosuccinate synthase (ASS1), argininosuccinate synthase
6. 2 Argininosuccinic acid => Fumaric acid + L-Arginine; catalyst: Argininosuccinate lyase (ASL), argininosuccinate lyase
7. Adenosine triphosphate + L-Arginine + tRNA(Arg) => Adenosine monophosphate + Pyrophosphate + L-Arginyl-tRNA(Arg); catalyst: Arginine--tRNA ligase (RARS2), Probable arginine--tRNA ligase, mitochondrial
8. L-Arginine + Glycine <=> Ornithine + Guanidoacetic acid; catalyst: Glycine amidinotransferase, mitochondrial (GATM)
9. S-Adenosylmethionine + Guanidoacetic acid => S-Adenosylhomocysteine + Creatine; catalyst: Guanidinoacetate N-methyltransferase (GAMT)
10. Adenosine triphosphate + Creatine => Adenosine diphosphate + Phosphocreatine; catalyst: Creatine kinase B-type (CKB)
11. Guanidoacetic acid + S-Adenosylhomocysteine => S-Adenosylmethionine + Creatine; catalyst: Guanidinoacetate N-methyltransferase (GAMT)
12. L-Arginine + Water => Ornithine + Urea; catalyst: Arginase-1 (ARG1)
13. 2 L-Arginine + 3 NADPH + 4 Oxygen => 2 N(omega)-Hydroxyarginine + 2 Nitric oxide + 3 NADP + 4 Water; catalyst: Nitric-oxide synthase, brain (NOS1)
14. Ornithine + Oxoglutaric acid <=> L-Glutamic γ-semialdehyde + L-Glutamic acid; catalyst: Ornithine aminotransferase, mitochondrial (OAT)
15. L-Glutamic γ-semialdehyde <=> 1-Pyrroline-5-carboxylic acid
16. 1-Pyrroline-5-carboxylic acid + NAD + 2 Water <=> L-Glutamic acid + NADH; catalyst: Delta-1-pyrroline-5-carboxylate dehydrogenase, mitochondrial (ALDH4A1)
17. L-Glutamic acid + Water + NAD => Oxoglutaric acid + Ammonia + NADH; catalyst: Glutamate dehydrogenase 1, mitochondrial (GLUD1)
18. L-Glutamic acid + NAD => NADH + Hydrogen Ion + Oxoglutaric acid; catalyst: glutamate dehydrogenase (GLUD1)
19. 1-Pyrroline-5-carboxylic acid <=> L-Proline; catalyst: Proline dehydrogenase 1, mitochondrial (PRODH)
20. L-Proline + NAD => 1-Pyrroline-5-carboxylic acid + NADH; catalyst: Pyrroline-5-carboxylate reductase 2 (PYCR2)
21. L-Proline + Oxoglutaric acid + Oxygen => 4-Hydroxyproline + Succinic acid + Carbon dioxide; catalyst: Prolyl 4-hydroxylase (P4HA3)
22. 4-Hydroxyproline + Water + Oxygen => 1-Pyrroline-4-hydroxy-2-carboxylate + Ammonia + Hydrogen peroxide; catalyst: D-amino-acid oxidase (DAO)
23. 4-Hydroxyproline + NAD => Pyrroline hydroxycarboxylic acid + NADH; catalyst: Pyrroline-5-carboxylate reductase 2 (PYCR2)
24. Pyrroline hydroxycarboxylic acid <=> L-4-Hydroxyglutamate semialdehyde
25. Pyrroline hydroxycarboxylic acid + NAD + Water => 4-Hydroxy-L-glutamic acid + NADPH; catalyst: Delta-1-pyrroline-5-carboxylate dehydrogenase, mitochondrial (ALDH4A1)
26. 4-Hydroxy-L-glutamic acid <=> L-4-Hydroxyglutamate semialdehyde; catalyst: Proline dehydrogenase 1, mitochondrial (PRODH)
27. 4-Hydroxy-L-glutamic acid + NAD + Water => L-4-Hydroxyglutamate semialdehyde + NADPH; catalyst: Delta-1-pyrroline-5-carboxylate dehydrogenase, mitochondrial (ALDH4A1)
28. 4-Hydroxyproline <=> Pyrroline hydroxycarboxylic acid; catalyst: Proline dehydrogenase 1, mitochondrial (PRODH)
29. Adenosine triphosphate + L-Proline + tRNA(Pro) => L-Prolyl-tRNA(Pro) + Adenosine monophosphate + Pyrophosphate; catalyst: Bifunctional glutamate/proline--tRNA ligase (EPRS1)
30. L-Glutamic γ-semialdehyde + NAD + Water => L-Glutamic acid + NADH + Hydrogen Ion; catalyst: Delta-1-pyrroline-5-carboxylate dehydrogenase, mitochondrial (ALDH4A1)
31. 4-Hydroxy-L-glutamic acid + Oxalacetic acid => 4-Hydroxy-2-oxoglutaric acid + L-Aspartic acid; catalyst: Aspartate aminotransferase, cytoplasmic (GOT1)
32. Oxoglutaric acid + L-Aspartic acid => Oxalacetic acid + L-Glutamic acid; catalyst: Aspartate aminotransferase, cytoplasmic (GOT1)
33. Oxalacetic acid => Citric acid

## Proteins
Mitochondrial ornithine transporter 1 (SLC25A15, Q9Y619); Proton-coupled amino acid transporter 1 (SLC36A1, Q7Z2H8); Argininosuccinate synthase (ASS1, P00966); Argininosuccinate lyase (ASL, P04424); Carbamoyl-phosphate synthase [ammonia], mitochondrial (CPS1, P31327); Glutamate dehydrogenase 1, mitochondrial (GLUD1, P00367); Ornithine aminotransferase, mitochondrial (OAT, P04181); Delta-1-pyrroline-5-carboxylate dehydrogenase, mitochondrial (ALDH4A1, P30038); Proline dehydrogenase 1, mitochondrial (PRODH, O43272); Pyrroline-5-carboxylate reductase 2 (PYCR2, Q96C36); Prolyl 4-hydroxylase subunit alpha-3 (P4HA3, Q7Z4N8); Probable arginine--tRNA ligase, mitochondrial (RARS2, Q5T160); Glycine amidinotransferase, mitochondrial (GATM, P50440); Guanidinoacetate N-methyltransferase (GAMT, Q14353); Creatine kinase B-type (CKB, P12277); Arginase-1 (ARG1, P05089); Ornithine carbamoyltransferase, mitochondrial (OTC, P00480); D-amino-acid oxidase (DAO, P14920); Aspartate aminotransferase, cytoplasmic (GOT1, P17174); Nitric oxide synthase, brain (NOS1, P29475); Bifunctional glutamate/proline--tRNA ligase (EPRS1, P07814)

## Compounds and other labels in the diagram
1-Pyrroline-2-carboxylic acid; 1-Pyrroline-4-hydroxy-2-carboxylate; 1-Pyrroline-5-carboxylic acid; 4-Hydroxy-2-oxoglutaric acid; 4-Hydroxy-L-glutamic acid; 4-Hydroxyproline; Adenosine diphosphate; Adenosine monophosphate; Adenosine triphosphate; Ammonia; Argininosuccinic acid; Carbamoyl phosphate; Carbon dioxide; Citric acid; Citrulline; Creatine; D-Arginine; D-Ornithine; D-Proline; FAD; Flavin Mononucleotide; Fumaric acid; Glycine; Guanidoacetic acid; Hydrogen Ion; Hydrogen peroxide; L-4-Hydroxyglutamate semialdehyde; L-Arginine; L-Arginyl-tRNA(Arg); L-Aspartic acid; L-Glutamic acid; L-Glutamic γ-semialdehyde; L-Proline; L-Prolyl-tRNA(Pro); Manganese; N(omega)-Hydroxyarginine; NAD; NADH; NADP; NADPH; Nitric oxide; Ornithine; Oxalacetic acid; Oxoglutaric acid; Oxygen; Phosphate; Phosphocreatine; Phosphoric acid; Pyridoxal 5'-phosphate; Pyrophosphate; Pyrroline hydroxycarboxylic acid; S-Adenosylhomocysteine; S-Adenosylmethionine; Succinic acid; Tetrahydrobiopterin; tRNA(Arg); tRNA(Pro); Water

## References
PMID 4972625, PMID 9700195, PMID 5815222, PMID 4369405, PMID 24931297, PMID 19030957, PMID 9806879, PMID 16622594, PMID 6194510, PMID 6321498, PMID 11941481, PMID 3391281, PMID 3463959, PMID 2644168, PMID 9711878, PMID 12955727, PMID 11474210, PMID 3426581, PMID 3377777, PMID 3399399, PMID 3456579, PMID 3816496, PMID 2507357, PMID 8621661